Peptidoglycan biosynthesis in Bifidobacterium olomucense

Class: Cell wall biogenesis. Proteins placed by automatic annotation (unreviewed entries).

Member: D-alanine--D-alanine ligase (EC 6.3.2.4). Genes: ddl (G1C97_2052, A0A7Y0HYG7)
  2 D-alanine + ATP = D-alanyl-D-alanine + ADP + phosphate + H(+) [RHEA:11224]
Member: UDP-N-acetylmuramate dehydrogenase (EC 1.3.1.98). Genes: murB (G1C97_0041, A0A7Y0EVC1)
  UDP-N-acetyl-alpha-D-muramate + NADP(+) = UDP-N-acetyl-3-O-(1-carboxyvinyl)-alpha-D-glucosamine + NADPH + H(+) [RHEA:12248]
Member: glutamate racemase (EC 5.1.1.3). Genes: murI (G1C97_1600, A0A7Y0EYA8)
  L-glutamate = D-glutamate [RHEA:12813]
Member: UDP-N-acetylmuramoyl-L-alanine--D-glutamate ligase (EC 6.3.2.9). Genes: murD (G1C97_0699, A0A7Y0EWJ1)
  UDP-N-acetyl-alpha-D-muramoyl-L-alanine + D-glutamate + ATP = UDP-N-acetyl-alpha-D-muramoyl-L-alanyl-D-glutamate + ADP + phosphate + H(+) [RHEA:16429]
Member: UDP-N-acetylglucosamine 1-carboxyvinyltransferase (EC 2.5.1.7). Genes: murA (G1C97_1426, A0A7Y0EY06)
  phosphoenolpyruvate + UDP-N-acetyl-alpha-D-glucosamine = UDP-N-acetyl-3-O-(1-carboxyvinyl)-alpha-D-glucosamine + phosphate [RHEA:18681]
Member: UDP-N-acetylmuramate--L-alanine ligase (EC 6.3.2.8). Genes: murC (G1C97_0696, A0A7Y0EWJ6)
  UDP-N-acetyl-alpha-D-muramate + L-alanine + ATP = UDP-N-acetyl-alpha-D-muramoyl-L-alanine + ADP + phosphate + H(+) [RHEA:23372]
Member: UDP-N-acetylmuramoyl-tripeptide--D-alanyl-D-alanine ligase (EC 6.3.2.10). Genes: murF (G1C97_0701, A0A7Y0EWL5)
  D-alanyl-D-alanine + UDP-N-acetyl-alpha-D-muramoyl-L-alanyl-gamma-D-glutamyl-meso-2,6-diaminopimelate + ATP = UDP-N-acetyl-alpha-D-muramoyl-L-alanyl-gamma-D-glutamyl-meso-2,6-diaminopimeloyl-D-alanyl-D-alanine + ADP + phosphate + H(+) [RHEA:28374]
Member: phospho-N-acetylmuramoyl-pentapeptide-transferase (EC 2.7.8.13). Genes: mraY (G1C97_0700, A0A7Y0EYN7)
  UDP-N-acetyl-alpha-D-muramoyl-L-alanyl-gamma-D-glutamyl-meso-2,6-diaminopimeloyl-D-alanyl-D-alanine + di-trans,octa-cis-undecaprenyl phosphate = di-trans,octa-cis-undecaprenyl diphospho-N-acetyl-alpha-D-muramoyl-L-alanyl-D-glutamyl-meso-2,6-diaminopimeloyl-D-alanyl-D-alanine + UMP [RHEA:28386]
Member: undecaprenyldiphospho-muramoylpentapeptide beta-N-acetylglucosaminyltransferase (EC 2.4.1.227). Genes: murG (G1C97_0697, A0A7Y0EWJ8)
  di-trans,octa-cis-undecaprenyl diphospho-N-acetyl-alpha-D-muramoyl-L-alanyl-D-glutamyl-meso-2,6-diaminopimeloyl-D-alanyl-D-alanine + UDP-N-acetyl-alpha-D-glucosamine = di-trans,octa-cis-undecaprenyl diphospho-[N-acetyl-alpha-D-glucosaminyl-(1->4)]-N-acetyl-alpha-D-muramoyl-L-alanyl-D-glutamyl-meso-2,6-diaminopimeloyl-D-alanyl-D-alanine + UDP + H(+) [RHEA:31227]
Member: lipid II isoglutaminyl synthase (glutamine-hydrolyzing) (EC 6.3.5.13); glutaminase (EC 3.5.1.2). Genes: gatD (G1C97_2004, A0A7Y0HX68)
  beta-D-GlcNAc-(1->4)-Mur2Ac(oyl-L-Ala-gamma-D-Glu-L-Lys-D-Ala-D-Ala)-di-trans,octa-cis-undecaprenyl diphosphate + L-glutamine + ATP + H2O = beta-D-GlcNAc-(1->4)-Mur2Ac(oyl-L-Ala-D-isoglutaminyl-L-Lys-D-Ala-D-Ala)-di-trans,octa-cis-undecaprenyl diphosphate + L-glutamate + ADP + phosphate + H(+) [RHEA:57928]
  L-glutamine + H2O = L-glutamate + NH4(+) [RHEA:15889]
Member: lipid II isoglutaminyl synthase (glutamine-hydrolyzing) (EC 6.3.5.13). Genes: murT (G1C97_2005, A0A7Y0HY84)
  beta-D-GlcNAc-(1->4)-Mur2Ac(oyl-L-Ala-gamma-D-Glu-L-Lys-D-Ala-D-Ala)-di-trans,octa-cis-undecaprenyl diphosphate + L-glutamine + ATP + H2O = beta-D-GlcNAc-(1->4)-Mur2Ac(oyl-L-Ala-D-isoglutaminyl-L-Lys-D-Ala-D-Ala)-di-trans,octa-cis-undecaprenyl diphosphate + L-glutamate + ADP + phosphate + H(+) [RHEA:57928]
  beta-D-GlcNAc-(1->4)-Mur2Ac(oyl-L-Ala-gamma-D-O-P-Glu-L-Lys-D-Ala-D-Ala)-di-trans,octa-cis-undecaprenyl diphosphate + NH4(+) = beta-D-GlcNAc-(1->4)-Mur2Ac(oyl-L-Ala-D-isoglutaminyl-L-Lys-D-Ala-D-Ala)-di-trans,octa-cis-undecaprenyl diphosphate + phosphate + H(+) [RHEA:57932]
  beta-D-GlcNAc-(1->4)-Mur2Ac(oyl-L-Ala-gamma-D-Glu-L-Lys-D-Ala-D-Ala)-di-trans,octa-cis-undecaprenyl diphosphate + ATP = beta-D-GlcNAc-(1->4)-Mur2Ac(oyl-L-Ala-gamma-D-O-P-Glu-L-Lys-D-Ala-D-Ala)-di-trans,octa-cis-undecaprenyl diphosphate + ADP [RHEA:59488]
Other members. Genes: G1C97_1724 (A0A7Y0EYJ7), G1C97_0766 (A0A7Y0HWZ7)
